One subsystem of EMBL GEMs Acetomicrobium mobile DSM 13181, a genome-scale metabolic model of Acetomicrobium mobile DSM 13181: 5 reactions and 8 genes.
The model file names no subsystems; reactions are grouped by the subsystem or pathway that their identifiers have in BiGG, VMH, KEGG or MetaCyc, so a group may be only a fragment of its pathway.

1. Alanine racemase, EC 5.1.1.1
   L-Alanine <-> D-Alanine  (cytosol)
   Genes: WP_014806299.1

2. L-alanine transaminase, EC 2.6.1.2
   2-Oxoglutarate + L-Alanine <-> L-Glutamate + Pyruvate  (cytosol)
   Genes: WP_014807164.1 or WP_014807520.1 or WP_014807828.1

3. Aspartate transaminase, EC 2.6.1.1
   2-Oxoglutarate + L-Aspartate <-> L-Glutamate + Oxaloacetate  (cytosol)
   Genes: WP_014806096.1 or WP_014807164.1 or WP_014807250.1 or WP_014807483.1 or WP_014807520.1

4. E L-alanine-alpha-keto acid aminotransferase, EC 2.6.1.12
   L-Alanine + Oxaloacetate <-> L-Aspartate + Pyruvate  (cytosol)
   Genes: WP_014807520.1

5. L-asparaginase, EC 3.5.1.38
   L-Asparagine + H2O -> L-Aspartate + Ammonium  (cytosol)
   Genes: WP_014806893.1

Subsystem: Alanine and Aspartate Metabolism